EMBL GEMs Enterococcus pseudoavium NBRC 100491: Oxidative Phosphorylation
Organism: Enterococcus pseudoavium NBRC 100491
12 reactions and 8 genes.
The model file names no subsystems; reactions are grouped by the subsystem or pathway that their identifiers have in BiGG, VMH, KEGG or MetaCyc, so a group may be only a fragment of its pathway.

1. Calcium transport via ABC system, EC 3.6.3.8
   ATP [cytosol] + H2O [cytosol] + Calcium [extracellular space] → ADP [cytosol] + Calcium [cytosol] + H+ [cytosol] + Phosphate [cytosol]
   Genes: WP_067623235.1

2. Cytochrome oxidase bo3 (ubiquinol-8: 4 protons) (periplasm)
   4 H+ [cytosol] + 0.5 O2 [cytosol] + Ubiquinol-8 [cytosol] → H2O [cytosol] + Ubiquinone-8 [cytosol] + 4 H+ [periplasm]

3. Glycerol-3-phosphate dehydrogenase (ubiquinone-8)
   Glycerol 3-phosphate + Ubiquinone-8 → Dihydroxyacetone phosphate + Ubiquinol-8  (cytosol)
   Genes: WP_083507505.1

4. Glycerol-3-phosphate dehydrogenase (menaquinone-8)
   Glycerol 3-phosphate + Menaquinone 8 → Dihydroxyacetone phosphate + Menaquinol 8  (cytosol)
   Genes: WP_083507505.1

5. D-lactate dehydrogenase
   D-Lactate + Ubiquinone-8 → Pyruvate + Ubiquinol-8  (cytosol)

6. NADPH Quinone Reductase (Ubiquinone-8)
   H+ + Nicotinamide adenine dinucleotide phosphate - reduced + Ubiquinone-8 → Nicotinamide adenine dinucleotide phosphate + Ubiquinol-8  (cytosol)
   Genes: WP_067623385.1

7. QRr
   H+ + Nicotinamide adenine dinucleotide phosphate - reduced + Ubiquinone → Nicotinamide adenine dinucleotide phosphate + Ubiquinol  (cytosol)
   Genes: WP_067627073.1

8. Thioredoxin reductase (NADPH), EC 1.8.1.9
   H+ + Nicotinamide adenine dinucleotide phosphate - reduced + Oxidized thioredoxin → Nicotinamide adenine dinucleotide phosphate + Reduced thioredoxin  (cytosol)
   Genes: WP_067622821.1 or WP_067628110.1 or WP_067628200.1 or WP_067628203.1

9. Glycerol-3-phosphate dehydrogenase (demethylmenaquinone-8), EC 1.1.99.5
   2-Demethylmenaquinone 8 + Glycerol 3-phosphate → 2-Demethylmenaquinol 8 + Dihydroxyacetone phosphate  (cytosol)
   Genes: WP_083507505.1

10. Tetrathionate Dehydrogenase Demethylmenaquinol 8 periplasm
   2-Demethylmenaquinol 8 [cytosol] + Tetrathionate [periplasm] → 2-Demethylmenaquinone 8 [cytosol] + 2 H+ [periplasm] + 2 Thiosulfate [periplasm]

11. Thiosulfate Dehydrogenase Demethylmenaquinol 8  periplasm
   2-Demethylmenaquinol 8 [cytosol] + 2 H+ [periplasm] + Thiosulfate [periplasm] → 2-Demethylmenaquinone 8 [cytosol] + 2 H+ [cytosol] + Hydrogen sulfide [periplasm] + Sulfite [periplasm]

12. Trimethylamine N-oxide reductase (demethylmenaquinol 8)
   2-Demethylmenaquinol 8 [cytosol] + H+ [extracellular space] + Trimethylamine N-oxide [extracellular space] → 2-Demethylmenaquinone 8 [cytosol] + H2O [extracellular space] + Trimethylamine [extracellular space]

Genes: WP_067623235.1, WP_083507505.1, WP_067623385.1, WP_067627073.1, WP_067622821.1, WP_067628110.1, WP_067628200.1, WP_067628203.1